One subsystem of EMBL GEMs Niabella soli DSM 19437 JS13 8 DSM 19437, a genome-scale metabolic model of Niabella soli DSM 19437 JS13 8 DSM 19437: 23 reactions and 8 genes.
The model file names no subsystems; reactions are grouped by the subsystem or pathway that their identifiers have in BiGG, VMH, KEGG or MetaCyc, so a group may be only a fragment of its pathway.

- 4-Hydroxybenzaldehyde [extracellular space] ⇌ 4-Hydroxybenzaldehyde [periplasm]. 4-hydroxybenzaldehyde transport via diffusion (extracellular to periplasm), encoded by WP_008582200.1 or WP_008587419.1.
- Adenosine [extracellular space] ⇌ Adenosine [periplasm]. Adenosine transport via diffusion (extracellular to periplasm), no gene assigned.
- Arsenate [extracellular space] ⇌ Arsenate [periplasm]. Arsenate transporter (extracellular to periplasm), encoded by WP_008582200.1 or WP_008587419.1.
- Benzoate [extracellular space] ⇌ Benzoate [periplasm]. Benzoate transport via diffusion (extracellular to periplasm), encoded by WP_008582200.1 or WP_008587419.1.
- Catechol [extracellular space] ⇌ Catechol [periplasm]. Catechol transport via diffusion  extracellular to periplasm, no gene assigned.
- Choline sulfate [extracellular space] ⇌ Choline sulfate [periplasm]. CHOLS LPAREN ex RPAREN, encoded by WP_008583011.1.
- Deoxyadenosine [extracellular space] ⇌ Deoxyadenosine [periplasm]. Deoxyadenosine transport via diffusion (extracellular to periplasm), no gene assigned.
- Deoxycytidine [extracellular space] ⇌ Deoxycytidine [periplasm]. Deoxycytidine transport via diffusion (extracellular to periplasm), no gene assigned.
- Deoxyuridine [extracellular space] ⇌ Deoxyuridine [periplasm]. Deoxyuridine transport via diffusion (extracellular to periplasm), no gene assigned.
- Fe-enterobactin [extracellular space] + H+ [periplasm] → H+ [cytosol] + Fe-enterobactin [periplasm]. Fe-enterobactin transport via ton system (extracellular), no gene assigned.
- Guanine [extracellular space] ⇌ Guanine [periplasm]. Guanine transport via diffusion (extracellular to periplasm), encoded by WP_008582200.1 or WP_008587419.1.
- 4-Hydroxyphenylacetate [extracellular space] ⇌ 4-Hydroxyphenylacetate [periplasm]. 4-hydroxyphenylacetate transport via diffusion (extracellular to periplasm), encoded by WP_008586806.1.
- Inosine [extracellular space] ⇌ Inosine [periplasm]. Inosine transport via diffusion (extracellular to periplasm), no gene assigned.
- KDO(2)-lipid IV(A) [periplasm] → KDO(2)-lipid IV(A) [extracellular space]. KDO(2)-lipid IV A transport via vector (periplasm to extracellular), no gene assigned.
- Oxalate [extracellular space] ⇌ Oxalate [periplasm]. Oxalate:Formate antiporter (extracellular to periplasm), encoded by WP_008582200.1 or WP_008587419.1.
- Protoheme [periplasm] → Protoheme [extracellular space]. Protoheme transport irreversible out via diffusion (periplasm to extracellular), no gene assigned.
- 1-Propanol [extracellular space] ⇌ 1-Propanol [periplasm]. Propanol transport via diffusion (extracellular to periplasm), encoded by WP_008582200.1 or WP_008587419.1.
- Toluene [extracellular space] ⇌ Toluene [periplasm]. Toluene  outer membrane porin transport, encoded by WP_008582200.1 or WP_008587419.1.
- Uridine [extracellular space] ⇌ Uridine [periplasm]. Uridine transport via diffusion (extracellular to periplasm), no gene assigned.
- Novobiocin [extracellular space] ⇌ Novobiocin [periplasm]. Novobiocin transport via diffusion (extracellular to periplasm), spontaneous (no gene).
- H+ [periplasm] + Novobiocin [periplasm] → H+ [cytosol] + Novobiocin [extracellular space]. Novobiocin transport via TolC system, encoded by (WP_008581881.1 and WP_008581882.1 and WP_008582229.1) or (WP_008581881.1 and WP_008582229.1 and WP_008586124.1).
- Rifampin [extracellular space] ⇌ Rifampin [periplasm]. Rifampin transport via diffusion (extracellular to periplasm), spontaneous (no gene).
- H+ [periplasm] + Rifampin [periplasm] → H+ [cytosol] + Rifampin [extracellular space]. Rifampin transport via TolC system, encoded by (WP_008581881.1 and WP_008581882.1 and WP_008582229.1) or (WP_008581881.1 and WP_008582229.1 and WP_008586124.1).

Subsystem: Transport, Outer Membrane